EMBL GEMs Nocardioides dokdonensis FR1436: Tyrosine, Tryptophan, and Phenylalanine Metabolism
Organism: Nocardioides dokdonensis FR1436
20 reactions and 18 genes.
The model file names no subsystems; reactions are grouped by the subsystem or pathway that their identifiers have in BiGG, VMH, KEGG or MetaCyc, so a group may be only a fragment of its pathway.

1. 3-deoxy-D-arabino-heptulosonate 7-phosphate synthetase, EC 2.5.1.54
   D-Erythrose 4-phosphate + H2O + Phosphoenolpyruvate => 2-Dehydro-3-deoxy-D-arabino-heptonate 7-phosphate + Phosphate  (cytosol)
   Genes: WP_068110554.1 or WP_068110568.1

2. 3-dehydroquinate synthase, EC 4.2.3.4
   2-Dehydro-3-deoxy-D-arabino-heptonate 7-phosphate => 3-Dehydroquinate + Phosphate  (cytosol)
   Genes: WP_084527675.1

3. 3-dehydroquinate dehydratase, irreversible, EC 4.2.1.10
   3-Dehydroquinate => 3-Dehydroshikimate + H2O  (cytosol)
   Genes: WP_068111280.1

4. Shikimate dehydrogenase, EC 1.1.1.282
   3-Dehydroshikimate + H+ + NADPH <=> NADP+ + Shikimate  (cytosol)
   Genes: WP_068111269.1

5. Shikimate kinase, EC 2.7.1.71
   ATP + Shikimate => ADP + H+ + Shikimate 5-phosphate  (cytosol)

6. 3-phosphoshikimate 1-carboxyvinyltransferase, EC 2.5.1.19
   Phosphoenolpyruvate + Shikimate 5-phosphate <=> 5-O-(1-Carboxyvinyl)-3-phosphoshikimate + Phosphate  (cytosol)
   Genes: WP_068111529.1 or WP_068113565.1

7. Chorismate synthase, EC 4.2.3.5
   5-O-(1-Carboxyvinyl)-3-phosphoshikimate => Chorismate + Phosphate  (cytosol)
   Genes: WP_068111276.1

8. Anthranilate synthase, EC 4.1.3.27
   Chorismate + L-Glutamine => Anthranilate + L-Glutamate + H+ + Pyruvate  (cytosol)
   Genes: WP_068107150.1

9. Anthranilate phosphoribosyltransferase, EC 2.4.2.18
   Anthranilate + 5-Phospho-alpha-D-ribose 1-diphosphate => Diphosphate + N-(5-Phospho-D-ribosyl)anthranilate  (cytosol)
   Genes: WP_068107150.1 or WP_068110464.1

10. Phosphoribosylanthranilate isomerase (irreversible), EC 5.3.1.24
   N-(5-Phospho-D-ribosyl)anthranilate => 1-(2-Carboxyphenylamino)-1-deoxy-D-ribulose 5-phosphate  (cytosol)
   Genes: WP_068110691.1

11. Indole-3-glycerol-phosphate synthase, EC 4.1.1.48
   1-(2-Carboxyphenylamino)-1-deoxy-D-ribulose 5-phosphate + H+ => C'-(3-Indolyl)-glycerol 3-phosphate + CO2 + H2O  (cytosol)
   Genes: WP_068112923.1

12. Tryptophan synthase (indoleglycerol phosphate), EC 4.2.1.20
   C'-(3-Indolyl)-glycerol 3-phosphate + L-Serine => Glyceraldehyde 3-phosphate + H2O + L-Tryptophan  (cytosol)
   Genes: WP_068112917.1 and WP_068112920.1

13. Tryptophan synthase (indoleglycerol phosphate), EC 4.2.1.20
   C'-(3-Indolyl)-glycerol 3-phosphate => Glyceraldehyde 3-phosphate + Indole  (cytosol)
   Genes: WP_068112917.1 and WP_068112920.1

14. Tryptophan synthase (indole), EC 4.2.1.20
   Indole + L-Serine => H2O + L-Tryptophan  (cytosol)
   Genes: WP_068112917.1 and WP_068112920.1

15. Phenylalanine transaminase, EC 2.6.1.9
   2-Oxoglutarate + L-Phenylalanine <=> L-Glutamate + Phenylpyruvate  (cytosol)
   Genes: WP_068107481.1 or WP_068109246.1

16. Tyrosine transaminase, EC 2.6.1.1, 2.6.1.5, 2.6.1.57
   2-Oxoglutarate + L-Tyrosine <=> 3-(4-Hydroxyphenyl)pyruvate + L-Glutamate  (cytosol)
   Genes: WP_068109246.1

17. Indolepyruvate ferredoxin oxidoreductase (hydroxyphenylpyvurate)
   3-(4-Hydroxyphenyl)pyruvate + CoA + Ferredoxin (oxidized form 4:2) <=> CO2 + H+ + 4 Hydroxyphenylacetyl CoA C29H42N7O18P3S + Ferredoxin (reduced form 4:2)  (cytosol)

18. Chorismate mutase, EC 5.4.99.5
   Chorismate => Prephenate  (cytosol)
   Genes: WP_068107673.1 or WP_068110568.1 or WP_068111526.1

19. Prephenate dehydrogenase, EC 1.3.1.12
   NAD+ + Prephenate => 3-(4-Hydroxyphenyl)pyruvate + CO2 + NADH  (cytosol)
   Genes: WP_068111529.1

20. Prephenate dehydratase, EC 4.2.1.91
   H+ + Prephenate => CO2 + H2O + Phenylpyruvate  (cytosol)
   Genes: WP_068107673.1